Target: SENP7
Organism: Homo sapiens
Evidence: text mining, prediction, high-throughput screens or automatic expansion of pathway diagrams; not curated as such by hand
Identifier: Q9BQF6
Protein name: Sentrin-specific protease 7

Text-mined or predicted regulation:
Transcription factors without a cited paper, each regulates transcription of SENP7: CEBPA, CTCF, E2F1, EGR1, ETS1, FOS, GATA3, SPI1, TFAP2C [PAZAR, DoRothEA confidence D]